Organism: Flavobacterium cucumis. Proteins placed by automatic annotation (unreviewed entries).

Sub-pathway: 5-aminolevulinate from L-glutamyl-tRNA(Glu)
Step 1 of 2: glutamyl-tRNA reductase (EC 1.2.1.70). Genes: hemA (SAMN05443547_0703, A0A1M7ZU29)
  (S)-4-amino-5-oxopentanoate + tRNA(Glu) + NADP(+) = L-glutamyl-tRNA(Glu) + NADPH + H(+) [RHEA:12344]
Step 2 of 2: glutamate-1-semialdehyde 2,1-aminomutase (EC 5.4.3.8). Genes: hemL (SAMN05443547_0200, A0A1M7ZSL8)
  (S)-4-amino-5-oxopentanoate = 5-aminolevulinate [RHEA:14265]

Sub-pathway: coproporphyrinogen-III from 5-aminolevulinate
Step 1 of 4: porphobilinogen synthase (EC 4.2.1.24). Genes: SAMN05443547_0713 (A0A1M7ZU38)
  2 5-aminolevulinate = porphobilinogen + 2 H2O + H(+) [RHEA:24064]
Step 4 of 4: uroporphyrinogen decarboxylase (EC 4.1.1.37). Genes: hemE (SAMN05443547_0708, A0A1M7ZUS0)
  uroporphyrinogen III + 4 H(+) = coproporphyrinogen III + 4 CO2 [RHEA:19865]

Sub-pathway: protoporphyrinogen-IX from coproporphyrinogen-III (AdoMet route)
Step 1 of 1: coproporphyrinogen dehydrogenase (EC 1.3.98.3). Genes: SAMN05443547_2237 (A0A1M7ZYC1)
  coproporphyrinogen III + 2 S-adenosyl-L-methionine = protoporphyrinogen IX + 2 5'-deoxyadenosine + 2 L-methionine + 2 CO2 [RHEA:15425]

Sub-pathway: protoporphyrin-IX from protoporphyrinogen-IX
Step 1 of 1. Genes: SAMN05443547_0700 (A0A1M7ZTZ6)
  protoporphyrinogen IX + 3 A = protoporphyrin IX + 3 AH2 [RHEA:62000]

Pathway: protoporphyrin-IX biosynthesis (porphyrin-containing compound metabolism) in Flavobacterium cucumis.
